L-leucine degradation in Aythya fuligula

Class: Amino-acid degradation. Proteins placed by automatic annotation (unreviewed entries).

Sub-pathway: (S)-3-hydroxy-3-methylglutaryl-CoA from 3-isovaleryl-CoA
Step 1 of 3: isovaleryl-CoA dehydrogenase (EC 1.3.8.4); short-chain acyl-CoA dehydrogenase (EC 1.3.8.1). Genes: IVD (A0A6J3D767)
  3-methylbutanoyl-CoA + oxidized [electron-transfer flavoprotein] + H(+) = 3-methylbut-2-enoyl-CoA + reduced [electron-transfer flavoprotein] [RHEA:12276]
  hexanoyl-CoA + oxidized [electron-transfer flavoprotein] + H(+) = (2E)-hexenoyl-CoA + reduced [electron-transfer flavoprotein] [RHEA:43464]
  pentanoyl-CoA + oxidized [electron-transfer flavoprotein] + H(+) = (2E)-pentenoyl-CoA + reduced [electron-transfer flavoprotein] [RHEA:43456]
  butanoyl-CoA + oxidized [electron-transfer flavoprotein] + H(+) = (2E)-butenoyl-CoA + reduced [electron-transfer flavoprotein] [RHEA:24004]
Step 2 of 3: methylcrotonoyl-CoA carboxylase (EC 6.4.1.4). Genes: LOC116491982 (A0A6J3DFR8), MCCC2 (A0A6J3EFA2)
  3-methylbut-2-enoyl-CoA + hydrogencarbonate + ATP = 3-methyl-(2E)-glutaconyl-CoA + ADP + phosphate + H(+) [RHEA:13589]
